Pathway: DNA replication - Mannheimia pernigra 17CN0883
KEGG pathway mpeg03030
Organism: Mannheimia pernigra 17CN0883 (Prokaryotes > Bacteria > other Gammaproteobacteria > Mannheimia)
Projected from a reference pathway through KEGG orthologs, so not all of it need apply to this organism.
Class: Genetic Information Processing > Replication and repair

Genes
- dnaQ (HV560_10110): DNA polymerase III subunit epsilon [K02342; EC 2.7.7.7]
- dnaE (HV560_05950): DNA polymerase III subunit alpha [K02337; EC 2.7.7.7]
- dnaX (HV560_06195): DNA polymerase III subunit gamma/tau [K02343; EC 2.7.7.7]
- HV560_03295: DNA polymerase III subunit delta' [K02341; EC 2.7.7.7]
- holA (HV560_06665): DNA polymerase III subunit delta [K02340; EC 2.7.7.7]
- HV560_04140: DNA polymerase III subunit psi [K02344; EC 2.7.7.7]
- HV560_04290: DNA polymerase III subunit chi [K02339; EC 2.7.7.7]
- dnaN (HV560_00010): DNA polymerase III subunit beta [K02338; EC 2.7.7.7]
- HV560_07105: replicative DNA helicase [K02314; EC 5.6.2.3]
- dnaG (HV560_00495): DNA primase [K02316; EC 2.7.7.101]
- HV560_09575: single-stranded DNA-binding protein [K03111]
- rnhA (HV560_08580): ribonuclease HI [K03469; EC 3.1.26.4]
- rnhB (HV560_00130): ribonuclease HII [K03470; EC 3.1.26.4]
- polA (HV560_08170): DNA polymerase I [K02335; EC 2.7.7.7]
- ligA (HV560_10155): NAD-dependent DNA ligase LigA [K01972; EC 6.5.1.2]
